Protein modification > phosphorylation > CMGC protein kinase superfamily > CDK protein kinase families > protein kinase (CDKF/CDK20)
Malus domestica, MapMan bin assignment (PLAZA 5.0)

Identifier: 18.4.3.1.6
Parent bin: Protein modification > phosphorylation > CMGC protein kinase superfamily > CDK protein kinase families

Genes assigned to this bin (2):
- MD15G1190500
- MD02G1062700
